Alpha-ribazole biosynthesis in Tabrizicola piscis

Class: Nucleoside biosynthesis. Proteins placed by automatic annotation (unreviewed entries).

Sub-pathway: alpha-ribazole from 5,6-dimethylbenzimidazole
Step 1 of 2: nicotinate-nucleotide--dimethylbenzimidazole phosphoribosyltransferase (EC 2.4.2.21). Genes: cobT (EI545_16485, A0A3S8U9P2)
  5,6-dimethylbenzimidazole + nicotinate beta-D-ribonucleotide = alpha-ribazole 5'-phosphate + nicotinate + H(+) [RHEA:11196]
